Organism: Cenchrus purpureus
Source: MapMan bin assignment (PLAZA 5.0)

Genes assigned to this bin (6):
GWHGAORA010061, GWHGAORA048683, GWHGAORA046798, GWHGAORA010203, GWHGAORA048761, GWHGAORA007101

MapMan bin: Protein biosynthesis > ribosome biogenesis > large ribosomal subunit (LSU) > LSU proteome > component RPL15
Identifier: 17.1.2.1.16
Parent bin: Protein biosynthesis > ribosome biogenesis > large ribosomal subunit (LSU) > LSU proteome
